MapMan bin: Vesicle trafficking > post-Golgi trafficking > vesicle tethering > Golgin-mediated tethering > golgin (GC6)
Species: Lupinus albus
Database: MapMan bin assignment (PLAZA 5.0)
Identifier: 22.3.4.10.7
Parent bin: Vesicle trafficking > post-Golgi trafficking > vesicle tethering > Golgin-mediated tethering

Genes assigned to this bin (2):
- Lalb_Chr15g0086731
- Lalb_Chr18g0055341
